# Lipopolysaccharide biosynthesis - Cloacibacterium normanense
KEGG pathway cnr00540
Organism: Cloacibacterium normanense (Prokaryotes > Bacteria > Bacteroidota > Cloacibacterium)
The steps and any description are KEGG's general ones. This genome's genes are matched to them by orthology.
Only part of this genome's gene assignments is listed here.
Class: Metabolism > Glycan biosynthesis and metabolism

Lipopolysaccharide (LPS) is the major component of the outer membrane of Gram-negative bacteria consisting of three domains: a hydrophobic anchor called lipid A, a non-repeating core oligosaccharide (OS) and a repetitive glycan polymer called O-antigen or O-polysaccharide (O-PS). The enzymes for the biosynthesis of lipid A are well conserved among Gram-negative bacterial species. The core OS connecting lipid A with O-antigen is divided into inner and outer parts. Five core types, K-12 and R1-R4, are identified in Escherichia coli, with the common inner part composed of Kdo (ketodeoxyoctulosonic acid) and Hep (heptose) residues and the outer part made of various sugar residues. O-antigen is the most variable part used for serotyping of pathogenic Escherichia coli, where about 170 types are known. All three domains are involved in toxicity, pathogenicity, antimicrobial resistance and other activities.

## Reactions
  UDP-3-O-(3-hydroxytetradecanoyl)-N-acetylglucosamine => UDP-3-O-(3-hydroxytetradecanoyl)-D-glucosamine. UDP-3-O-(3-hydroxytetradecanoyl)-N-acetylglucosamine + H2O <=> UDP-3-O-(3-hydroxytetradecanoyl)-D-glucosamine + Acetate (R04587, EC 3.5.1.108). Catalysed by UDP-3-O-[3-hydroxymyristoyl] N-acetylglucosamine deacetylase / 3-hydroxyacyl-[acyl-carrier-protein] dehydratase: EB819_06965.
  UDP-2,3-bis(3-hydroxytetradecanoyl)glucosamine => Lipid X. UDP-2,3-bis(3-hydroxytetradecanoyl)glucosamine + H2O <=> UMP + Lipid X (R04549, EC 3.6.1.54). Catalysed by UDP-2,3-diacylglucosamine hydrolase: EB819_09015.
  Lipid A disaccharide => 2,3,2'3'-Tetrakis(3-hydroxytetradecanoyl)-D-glucosaminyl-1,6-beta-D-glucosamine 1,4'-bisphosphate. ATP + Lipid A disaccharide <=> ADP + 2,3,2'3'-Tetrakis(3-hydroxytetradecanoyl)-D-glucosaminyl-1,6-beta-D-glucosamine 1,4'-bisphosphate (R04657, EC 2.7.1.130). Catalysed by tetraacyldisaccharide 4'-kinase: lpxK (EB819_01120).
  KDO2-lipid IVA => Lauroyl-KDO2-lipid IV(A). Dodecanoyl-[acyl-carrier protein] + KDO2-lipid IVA <=> Lauroyl-KDO2-lipid IV(A) + Acyl-carrier protein (R05146, EC 2.3.1.241). Catalysed by Kdo2-lipid IVA lauroyltransferase/acyltransferase: EB819_02850.
  Octadecanoyl-[acyl-carrier protein] + H. pylori KDO2-lipid IVA <=> Stearoyl-KDO2-lipid IVA + Acyl-carrier protein (R12193, EC 2.3.1.-). Catalysed by Kdo2-lipid IVA lauroyltransferase/acyltransferase: EB819_02850.
